EMBL GEMs Caldicellulosiruptor bescii DSM 6725: Inorganic Ion Transport and Metabolism
Organism: Caldicellulosiruptor bescii DSM 6725
29 reactions and 8 genes.
The model file names no subsystems; reactions are grouped by the subsystem or pathway that their identifiers have in BiGG, VMH, KEGG or MetaCyc, so a group may be only a fragment of its pathway.

reaction | equation | compartment | EC | gene rule | PMID
Calcium / sodium antiporter (1:1) | Calcium [cytosol] + Sodium [periplasm] <-> Sodium [cytosol] + Calcium [periplasm] | several | - | - | -
Chloride transport out via proton antiport (2:1) (periplasm) | H+ [cytosol] + 2 Chloride [periplasm] -> 2 Chloride [cytosol] + H+ [periplasm] | several | - | - | -
Copper transport in via permease (no H+) | Cu2+ [periplasm] -> Cu2+ [cytosol] | several | - | ATHE_RS05375 [WP_015907584_1] | -
Fe-enterobactin transport via ABC system (periplasm) | ATP [cytosol] + H2O [cytosol] + Fe-enterobactin [periplasm] -> ADP [cytosol] + Fe-enterobactin [cytosol] + H+ [cytosol] + Phosphate [cytosol] | several | 3.6.3.34 | - | -
Fe-enterobactin reduction (Fe(III)-unloading) | Flavin adenine dinucleotide reduced + 2 Fe-enterobactin -> 2 Enterochelin + Flavin adenine dinucleotide oxidized + 2 Fe2+ + 2 H+ | cytosol | - | - | -
Iron (Fe+2) transport out via proton antiport (periplasm) | Fe2+ [cytosol] + H+ [periplasm] -> H+ [cytosol] + Fe2+ [periplasm] | several | - | ATHE_RS02925 [WP_015907168_1] | -
Iron (II) transport via ABC system (periplasm) | ATP [cytosol] + H2O [cytosol] + Fe2+ [periplasm] -> ADP [cytosol] + Fe2+ [cytosol] + H+ [cytosol] + Phosphate [cytosol] | several | - | era [WP_013430270_1] | -
Iron (+2) transport in via permease (no H+) | Fe2+ [periplasm] -> Fe2+ [cytosol] | several | - | ATHE_RS05375 [WP_015907584_1] | -
Enterochelin transport (secretion periplasm) | Enterochelin [periplasm] + H+ [periplasm] -> H+ [cytosol] + Enterochelin [extracellular space] | several | - | - | -
Potassium transport in via proton symport (periplasm) | H+ [periplasm] + Potassium [periplasm] -> H+ [cytosol] + Potassium [cytosol] | several | - | ATHE_RS01190 [WP_013431227_1] | -
Magnesium (Mg+2) ABC transporter (ubtake, periplasm) | ATP [cytosol] + H2O [cytosol] + Magnesium [periplasm] -> ADP [cytosol] + H+ [cytosol] + Magnesium [cytosol] + Phosphate [cytosol] | several | 3.6.3.2 | ATHE_RS10305 [WP_013429649_1] or ATHE_RS11900 [WP_015908686_1] | -
Molybdate transport via ABC system (periplasm) | ATP [cytosol] + H2O [cytosol] + Molybdate [periplasm] -> ADP [cytosol] + H+ [cytosol] + Molybdate [cytosol] + Phosphate [cytosol] | several | 3.6.3.29 | - | -
Ammonia reversible transport (periplasm) | Ammonium [periplasm] <-> Ammonium [cytosol] | several | - | none (spontaneous) | -
Nickle (Ni+2) transport out via proton antiport (periplasm) | Nickel [cytosol] + H+ [periplasm] -> H+ [cytosol] + Nickel [periplasm] | several | - | ATHE_RS02925 [WP_015907168_1] | -
Nitrite transport in via proton symport, reversible (periplasm) | H+ [periplasm] + Nitrite [periplasm] <-> H+ [cytosol] + Nitrite [cytosol] | several | - | - | -
Phosphate reversible transport via symport (periplasm) | H+ [periplasm] + Phosphate [periplasm] <-> H+ [cytosol] + Phosphate [cytosol] | several | - | ATHE_RS07405 [WP_015907942_1] | -
Salmochelin S4 Fe III transport via ABC system periplasm | ATP [cytosol] + H2O [cytosol] + Salmochelin-S4-Fe-III [periplasm] -> ADP [cytosol] + H+ [cytosol] + Phosphate [cytosol] + Salmochelin-S4-Fe-III [cytosol] | several | - | - | -
Salmochelin S4 Fe III reduction Fe III unloading | Flavin adenine dinucleotide reduced + 2 Salmochelin-S4-Fe-III -> Flavin adenine dinucleotide oxidized + 2 Fe2+ + 2 H+ + 2 Salmochelin-S4 | cytosol | - | - | -
Salmochelin S4 transport secretion periplasm | H+ [periplasm] + Salmochelin-S4 [periplasm] -> H+ [cytosol] + Salmochelin-S4 [extracellular space] | several | - | - | -
Sulfate transport in via proton symport (periplasm to cytoplasm) | H+ [periplasm] + Sulfate [periplasm] -> H+ [cytosol] + Sulfate [cytosol] | several | - | - | -
Cadmium (Cd+2) transport out via proton antiport (periplasm) | Cadmium [cytosol] + H+ [periplasm] -> H+ [cytosol] + Cadmium [periplasm] | several | - | ATHE_RS02925 [WP_015907168_1] | -
Cadmium (+2) transport in via permease (no H+) | Cadmium [periplasm] -> Cadmium [cytosol] | several | - | ATHE_RS05375 [WP_015907584_1] | -
Cobalt (Co+2) transport out via proton antiport (periplasm) | Co2+ [cytosol] + H+ [periplasm] -> H+ [cytosol] + Co2+ [periplasm] | several | - | ATHE_RS02925 [WP_015907168_1] | -
Cobalt transport in via permease (no H+) | Co2+ [periplasm] -> Co2+ [cytosol] | several | - | ATHE_RS05375 [WP_015907584_1] | -
Manganese (Mn+2) transport out via proton antiport (periplasm) | Mn2+ [cytosol] + H+ [periplasm] -> H+ [cytosol] + Mn2+ [periplasm] | several | - | ATHE_RS02925 [WP_015907168_1] | -
Manganese transport in via permease (no H+) | Mn2+ [periplasm] -> Mn2+ [cytosol] | several | - | ATHE_RS05375 [WP_015907584_1] | -
Zinc (Zn+2) ABC transporter, efflux (periplasm) | ATP [cytosol] + H2O [cytosol] + Zinc [cytosol] -> ADP [cytosol] + H+ [cytosol] + Phosphate [cytosol] + Zinc [periplasm] | several | 3.6.3.5 | ATHE_RS01530 [WP_015906919_1] | -
Zinc transport in via permease (no H+) | Zinc [periplasm] -> Zinc [cytosol] | several | - | ATHE_RS05375 [WP_015907584_1] | -
Zinc (Zn+2) transport out via proton antiport (periplasm) | Zinc [cytosol] + H+ [periplasm] -> H+ [cytosol] + Zinc [periplasm] | several | - | ATHE_RS02925 [WP_015907168_1] | -

Genes: ATHE_RS02925, ATHE_RS05375, era, ATHE_RS01190, ATHE_RS10305, ATHE_RS11900, ATHE_RS07405, ATHE_RS01530